Organism: Kalanchoe fedtschenkoi
Source: KfedtschenkoiCyc enzyme list, placed on PMN pathways by enzyme name (computationally predicted pathway/genome database)

Reaction steps:
1. H+ + prenyl diphosphate + ATP => N6-(Δ2-isopentenyl)-adenosine 5'-triphosphate + diphosphate (EC 2.5.1.112)
   enzyme: dimethylallyl-diphosphate:ATP dimethylallyltransferase, encoded by Kaladp0020s0131, Kaladp0040s0028, Kaladp0050s0315, Kaladp0050s0314, Kaladp0024s0579, Kaladp0039s0500, Kaladp0062s0026
2. N6-(Δ2-isopentenyl)-adenosine 5'-triphosphate + dioxygen + a reduced [NADPH-hemoprotein reductase] => trans-zeatin riboside triphosphate + an oxidized [NADPH-hemoprotein reductase] + H2O (EC 1.14.14)
   enzyme: isopentenyladenosine-5'-triphosphate-hydroxylase, encoded by Kaladp0011s0373, Kaladp0095s0269, Kaladp1047s0008
3. trans-zeatin riboside triphosphate + H2O => 2 H+ + trans-zeatin riboside diphosphate + phosphate
   no enzyme is linked to this step in the database
4. prenyl diphosphate + ADP => N6-(Δ2-isopentenyl)-adenosine 5'-diphosphate + diphosphate (EC 2.5.1.112)
   enzyme: dimethylallyl-diphosphate:ADP dimethylallyltransferase, encoded by Kaladp0020s0131, Kaladp0040s0028, Kaladp0050s0315, Kaladp0050s0314, Kaladp0024s0579, Kaladp0039s0500, Kaladp0062s0026
5. N6-(Δ2-isopentenyl)-adenosine 5'-diphosphate + dioxygen + a reduced [NADPH-hemoprotein reductase] => trans-zeatin riboside diphosphate + an oxidized [NADPH-hemoprotein reductase] + H2O (EC 1.14.14)
   enzyme: isopentenyladenosine-5'-diphosphate-hydroxylase, encoded by Kaladp0011s0373, Kaladp0095s0269, Kaladp1047s0008
6. trans-zeatin riboside diphosphate + H2O => H+ + trans-zeatin riboside monophosphate + phosphate
   no enzyme is linked to this step in the database
   follows step 3
7. prenyl diphosphate + AMP => N6-(Δ2-isopentenyl)-adenosine 5'-monophosphate + diphosphate (EC 2.5.1.27)
   enzyme: dimethylallyl-diphosphate:AMP dimethylallyltransferase, encoded by Kaladp0020s0131, Kaladp0040s0028, Kaladp0050s0315, Kaladp0050s0314, Kaladp0024s0579, Kaladp0039s0500, Kaladp0062s0026
8. N6-(Δ2-isopentenyl)-adenosine 5'-monophosphate + dioxygen + a reduced [NADPH-hemoprotein reductase] => trans-zeatin riboside monophosphate + an oxidized [NADPH-hemoprotein reductase] + H2O (EC 1.14.14)
   enzyme: N6-(dimethylallyl)adenosine 5'-phosphate-hydroxylase, encoded by Kaladp0011s0373, Kaladp0095s0269, Kaladp1047s0008
9. trans-zeatin riboside monophosphate + H2O => trans-zeatin + D-ribofuranose 5-phosphate
   enzyme: trans-zeatin riboside monophosphate phosphoribohydrolase, encoded by Kaladp0074s0007, Kaladp0042s0396, Kaladp0055s0272, Kaladp0515s0122, Kaladp0041s0006, Kaladp0100s0011, Kaladp0100s0102, Kaladp0095s0528, Kaladp0082s0013, Kaladp0697s0002, Kaladp0003s0069, Kaladp0002s0087, Kaladp0032s0419, Kaladp0048s0031
   follows step 6
10. N6-(Δ2-isopentenyl)-adenosine 5'-monophosphate + H2O => D-ribofuranose 5-phosphate + N6-dimethylallyladenine (EC 3.2.2)
   no enzyme is linked to this step in the database
   follows step 7
11. N6-dimethylallyladenine + H2O + an oxidized electron carrier => trans-zeatin + a reduced two electron carrier
   no enzyme is linked to this step in the database

Genes (24): Kaladp0020s0131, Kaladp0040s0028, Kaladp0050s0315, Kaladp0050s0314, Kaladp0024s0579, Kaladp0039s0500, Kaladp0062s0026, Kaladp0011s0373, Kaladp0095s0269, Kaladp1047s0008, Kaladp0074s0007, Kaladp0042s0396, Kaladp0055s0272, Kaladp0515s0122, Kaladp0041s0006, Kaladp0100s0011, Kaladp0100s0102, Kaladp0095s0528, Kaladp0082s0013, Kaladp0697s0002, Kaladp0003s0069, Kaladp0002s0087, Kaladp0032s0419, Kaladp0048s0031

This is the pathway trans-zeatin biosynthesis

Identifier: PWY-2681
Synonyms: trans-cytokinin biosynthesis; AMP-dependent cytokinin biosynthesis
Pathway class: Cytokinin Biosynthesis
Evidence in the reference record: computational

Summary (from the reference record of this pathway):
General Background Cytokinins play important physiological roles in plants, from promotion of cell division, to release of lateral buds from apical dominance or delay of senescence. Although their biological activity, signal transduction and metabolism have long been studied, much remains to be uncovered of their genetics and biosynthesis [PMID 11337393]. The natural cytokinins are adenine derivatives and can be classified by the configuration of their N6-side chain as either isoprenoid or aromatic cytokinins. The most prevalent cytokinins by far are those with an unsaturated isoprenoid side chain, and in particular those with a trans-hydroxylated N6-side chain, such as trans-zeatin and its derivatives. In terms of biological activity, it would seem that, at least in the plant Arabidopsis thaliana, two cytokinin species: trans-zeatin (tZ) and N6-dimethylallyladenine (iP), are considered to be active forms. By contrast, cis-zeatin (cZ) exhibits only low or no activity in this plant. It has been suggested that cis-zeatin might contribute to the synthesis of trans-zeatin through interconversion by a zeatin cis-trans-isomerase [PMID 12231873]. The biosynthesis of cis-zeatin is described in cis-zeatin biosynthesis. Multiple routes have been proposed for the biosynthesis of trans-zeatin. One pathway is described here. A second, tRNA pathway has been proposed based on the discovery that some tRNA molecules contain an isopentenyl adenosine (iPA) residue at the site adjacent to the anticodon [PMID 402938]. The modification is catalyzed by an enzyme that has been identified in various organisms including Escherichia coli [PMID 4346747], Saccharomyces cerevisiae [PMID 4311031], Lactobacillus acidophilus [PMID 809333], Homo sapiens [PMID 11111046] and Zea mays [PMID 342386]. About This Pathway The pathway thought to produce the majority of de novo cytokinins utilizes dimethylallyl diphosphate and AMP, ADP or ATP as substrates, and proceeds via the intermediate N6-(Δ2-isopentenyl)-adenosine 5'-monophosphate. The isopentenyl group of dimethylallyl diphosphate is transferred to the N6 of AMP, ADP or ATP, resulting in the production of N6-(Δ2-isopentenyl)-adenosine 5'-monophosphate, N6-(Δ2-isopentenyl)-adenosine 5'-diphosphate and N6-(Δ2-isopentenyl)-adenosine 5'-triphosphate, respectively. These reactions are catalyzed by a single enzyme, adenylate isopentenyltransferase. In Arabidopsis thaliana seven IPT genes have been identified [PMID 11313355, 11479373, 12734720]. It has been shown that an enzyme encoded by the LOG gene removes the phosphoribosyl group from N6-(Δ2-isopentenyl)-adenosine 5'-monophosphate, producing N6-dimethylallyladenine, which can be converted to the active trans-zeatin by a single hydroxylation reaction [PMID 17287810]. In addition, another hydroxylase in known to act on N6-(Δ2-isopentenyl)-adenosine 5'-monophosphate, N6-(Δ2-isopentenyl)-adenosine 5'-diphosphate and N6-(Δ2-isopentenyl)-adenosine 5'-triphosphate, converting them to trans-zeatin ribosides [PMID 15280363]. Following the removal of the phosphate groups from the di- and tri-phosphate forms, the product, trans-zeatin riboside monophosphate, is converted to the active form by the LOG-encoded phosphoribohydrolase [PMID 17287810]. Two possible sources exist for the prenyl group: the mevalonate pathway (MVA) and the methylerythritol phosphate pathway (MEP). In Arabidopsis thaliana, the plastidic MEP pathway is at the origin of the trans-zeatin species, whereas the cis-zeatin derivatives use the cytosolic MVA pathway [PMID 14726522].
